Protein biosynthesis > organelle machinery > plastidial ribosome biogenesis > large ribosomal subunit proteome > component bL31c
Manihot esculenta, MapMan bin assignment (MapMan store resource 540)

Identifier: 17.6.2.2.26
Parent bin: Protein biosynthesis > organelle machinery > plastidial ribosome biogenesis > large ribosomal subunit proteome

Genes assigned to this bin (2):
- LOC110614512 (50S ribosomal protein L31, chloroplastic)
- manes.18g019700
